Isopentenyl diphosphate biosynthesis via mevalonate pathway in Trichococcus pasteurii

Class: Isoprenoid biosynthesis. Proteins placed by automatic annotation (unreviewed entries).

Other members. Genes: TPAS_1306 (A0A1W1IFF7), TPAS_1308 (A0A1W1IFF9)
